A KEGG organism pathway
Organism: Conchiformibius kuhniae (Prokaryotes > Bacteria > Betaproteobacteria > Conchiformibius)
The steps and any description are KEGG's general ones. This genome's genes are matched to them by orthology.

Reaction sequence 1
Step 1: D-Fructose 6-phosphate => D-Glucosamine 6-phosphate. L-Glutamine + D-Fructose 6-phosphate <=> L-Glutamate + D-Glucosamine 6-phosphate (R00768, EC 2.6.1.16). Catalysed by glutamine---fructose-6-phosphate transaminase (isomerizing): glmS (LVJ77_07640).
Step 2: D-Glucosamine 6-phosphate <=> alpha-D-Glucosamine 1-phosphate. alpha-D-Glucosamine 1-phosphate <=> D-Glucosamine 6-phosphate (R02060, EC 5.4.2.10). Catalysed by phosphoglucosamine mutase: glmM (LVJ77_00705).
Step 3: alpha-D-Glucosamine 1-phosphate => N-Acetyl-alpha-D-glucosamine 1-phosphate. Acetyl-CoA + alpha-D-Glucosamine 1-phosphate <=> CoA + N-Acetyl-alpha-D-glucosamine 1-phosphate (R05332, EC 2.3.1.157). Catalysed by bifunctional UDP-N-acetylglucosamine pyrophosphorylase / glucosamine-1-phosphate N-acetyltransferase: glmU (LVJ77_07755).
Step 4: N-Acetyl-alpha-D-glucosamine 1-phosphate => UDP-N-acetyl-alpha-D-glucosamine. UTP + N-Acetyl-alpha-D-glucosamine 1-phosphate <=> Diphosphate + UDP-N-acetyl-alpha-D-glucosamine (R00416, EC 2.7.7.23). Catalysed by bifunctional UDP-N-acetylglucosamine pyrophosphorylase / glucosamine-1-phosphate N-acetyltransferase: glmU.
Step 5: UDP-N-acetyl-alpha-D-glucosamine => UDP-N-acetyl-3-(1-carboxyvinyl)-D-glucosamine. Phosphoenolpyruvate + UDP-N-acetyl-alpha-D-glucosamine <=> UDP-N-acetyl-3-(1-carboxyvinyl)-D-glucosamine + Orthophosphate (R00660, EC 2.5.1.7). Catalysed by UDP-N-acetylglucosamine 1-carboxyvinyltransferase: murA (LVJ77_04830).
Step 6: UDP-N-acetyl-3-(1-carboxyvinyl)-D-glucosamine => UDP-N-acetylmuramate. UDP-N-acetylmuramate + NAD+ <=> UDP-N-acetyl-3-(1-carboxyvinyl)-D-glucosamine + NADH + H+ (R03191, EC 1.3.1.98). Catalysed by UDP-N-acetylmuramate dehydrogenase: murB (LVJ77_07670). Alternatively: UDP-N-acetylmuramate + NADP+ <=> UDP-N-acetyl-3-(1-carboxyvinyl)-D-glucosamine + NADPH + H+ (R03192, EC 1.3.1.98). Catalysed by UDP-N-acetylmuramate dehydrogenase: murB.

Reaction sequence 2 (genes listed for only part of it)
Step 1: 1,6-Anhydro-N-acetyl-beta-muramate => N-Acetylmuramic acid 6-phosphate. Reaction R12755. No gene is listed for this step.
Step 2: N-Acetylmuramic acid 6-phosphate => N-Acetylmuramate. N-Acetylmuramic acid 6-phosphate + H2O <=> N-Acetylmuramate + Orthophosphate (R11785, EC 3.1.3.105). Catalysed by N-acetyl-D-muramate 6-phosphate phosphatase: LVJ77_06865.
Step 3: N-Acetylmuramate => N-Acetylmuramic acid alpha-1-phosphate. N-Acetylmuramate + ATP <=> N-Acetylmuramic acid alpha-1-phosphate + ADP (R11024, EC 2.7.1.221). Catalysed by N-acetylmuramate 1-kinase: LVJ77_08530.
Step 4: N-Acetylmuramic acid alpha-1-phosphate => UDP-N-acetylmuramate. N-Acetylmuramic acid alpha-1-phosphate + UTP <=> UDP-N-acetylmuramate + Diphosphate (R11025, EC 2.7.7.99). Catalysed by N-acetyl-alpha-D-muramate 1-phosphate uridylyltransferase: murU (LVJ77_03465).

Reaction sequence 3 (genes listed for only part of it)
Step 1: alpha-D-Glucose => alpha-D-Glucose 6-phosphate. ATP + alpha-D-Glucose <=> ADP + alpha-D-Glucose 6-phosphate (R01786, EC 2.7.1.2). Catalysed by glucokinase: LVJ77_06750.
Step 2: alpha-D-Glucose 6-phosphate <=> D-Glucose 1-phosphate. Reaction R00959. No gene is listed for this step.
Step 3: D-Glucose 1-phosphate <=> UDP-glucose. UTP + D-Glucose 1-phosphate <=> Diphosphate + UDP-glucose (R00289, EC 2.7.7.9). Catalysed by UTP--glucose-1-phosphate uridylyltransferase: galU (LVJ77_07680).

Further reactions
  D-Mannose 6-phosphate <=> D-Mannose 1-phosphate (R01818, EC 5.4.2.8). Catalysed by phosphomannomutase: LVJ77_02895.
  alpha-D-Galactose => alpha-D-Galactose 1-phosphate. ATP + alpha-D-Galactose <=> ADP + alpha-D-Galactose 1-phosphate (R01092, EC 2.7.1.6). Catalysed by galactokinase: galK (LVJ77_00070).
  N-Acetyl-D-glucosamine => N-Acetyl-alpha-D-glucosamine 1-phosphate. N-Acetyl-D-glucosamine + ATP <=> N-Acetyl-alpha-D-glucosamine 1-phosphate + ADP (R08968, EC 2.7.1.162, 2.7.1.-). Catalysed by N-acetylmuramate 1-kinase: LVJ77_08530.
  Chitobiose => N-Acetyl-D-glucosamine. Chitobiose + H2O <=> 2 N-Acetyl-D-glucosamine (R00022, EC 3.2.1.52). Catalysed by beta-N-acetylhexosaminidase: nagZ (LVJ77_05850).
  D-Mannose => D-Mannose 6-phosphate. Protein N(pi)-phospho-L-histidine + D-Mannose <=> Protein histidine + D-Mannose 6-phosphate (R02630, EC 2.7.1.191). Catalysed by mannose PTS system EIIA component: LVJ77_05545.

Other genes on the map
  pseB (LVJ77_11275): UDP-N-acetylglucosamine 4,6-dehydratase (inverting) [K15894; EC 4.2.1.115]
  pseF (LVJ77_11300): pseudaminic acid cytidylyltransferase [K15899; EC 2.7.7.81]
  LVJ77_04155: 2Fe-2S iron-sulfur cluster-binding protein [K00523; EC 1.17.1.1]

The pathway described above: Amino sugar and nucleotide sugar metabolism - Conchiformibius kuhniae
KEGG pathway ckh00520
Class: Metabolism > Glycan biosynthesis and metabolism

Modules complete in this genome
  UDP-Gal biosynthesis, Gal => UDP-Gal (M00554)
  UDP-GlcNAc biosynthesis, prokaryotes, Fru-6P => UDP-GlcNAc (M00909)
  UDP-MurNAc biosynthesis, Fru-6P => UDP-MurNAc (M00995)
